chlorophyll a biosynthesis II

Organism: Zea mays Ki11
Source: MaizeGDB_E2P2_Ki11 E2P2 pathway table (computationally predicted pathway/genome database)

Identifier: PWY-5064
Pathway class: Chlorophyll a Biosynthesis
Linked pathways: geranylgeranyl diphosphate -> geranylgeranyl diphosphate biosynthesis
Evidence in the reference record: computational

Summary (from the reference record of this pathway):
General Information: Chlorophyll a (Chla) and chlorophyll b (Chlb) are the light harvesting pigments that function to capture photons and transfer them to the reaction centers. Chla and Chlb share the same structure except for the side chain at C-7 which is a methyl group in Chla and a formyl group in Chlb. This pathway describes the biosynthesis of Chla biosynthesis via the esterification of chlorophyllide a with geranylgeranyl diphosphate diphosphate. This esterification step is followed by several steps of reduction leading to the formation of chlorophyll a [PMID 9492312].

Reactions in order:
1. 3,8-divinyl chlorophyllide a + NADPH + H+ => chlorophyllide a + NADP+ (EC 1.3.1.75; RXN-5286)
   enzyme: 3,8-divinyl protochlorophyllide a 8-vinyl-reductase (NADPH), encoded by Zm00030ab016930
2. H+ + chlorophyllide a + geranylgeranyl diphosphate => geranylgeranyl chlorophyll a + diphosphate (EC 2.5.1.62; RXN-7663)
   enzyme: chlorophyll synthase, encoded by Zm00030ab286970
3. geranylgeranyl chlorophyll a + NADPH + H+ => dihydrogeranylgeranyl chlorophyll a + NADP+ (EC 1.3.1; RXN-7664)
   no enzyme is linked to this step in the database
4. dihydrogeranylgeranyl chlorophyll a + NADPH + H+ => tetrahydrogeranylgeranyl chlorophyll a + NADP+ (EC 1.3.1; RXN-7665)
   no enzyme is linked to this step in the database
5. tetrahydrogeranylgeranyl chlorophyll a + NADPH + H+ => chlorophyll a + NADP+ (EC 1.3.1; RXN-7666)
   no enzyme is linked to this step in the database

Genes (2): Zm00030ab016930, Zm00030ab286970
